Pathway: Dorso-ventral axis formation - Rousettus aegyptiacus (Egyptian rousette)
KEGG pathway ray04320
Organism: Rousettus aegyptiacus (Egyptian rousette) (Eukaryotes > Animals > Mammals > Chiroptera)
The steps and any description are KEGG's general ones. This genome's genes are matched to them by orthology.
Class: Organismal Systems > Development and regeneration

Interactions and regulation (reference wiring, genes placed by orthology)
- Key: -> activation, -| inhibition, => induced expression, =| repressed expression, --- binding, -+- dissociation, ..> indirect effect, -/- lost interaction, ... state change.
- EGFR -> GRB2
- SOS2/SOS1 --- GRB2
- KRAS --- GRB2
- KRAS -> BRAF
- BRAF phosphorylates MAP2K1
- MAP2K1 phosphorylates MAPK1/MAPK3
- MAPK1/MAPK3 phosphorylates ETS1
- MAPK1/MAPK3 -| ETV7/ETV6

Genes
- SPIRE2 (107502105): spire [K02098]
- PIWIL2 (107509229): aubergine [K02156]
- PIWIL1 (107511537): aubergine [K02156]
- PIWIL4 (107517706): aubergine [K02156]
- FMN2 (107502553): formin 2 [K02184]
- NOTCH1 (107514882): neurogenic locus notch homolog protein 1 isoform X2 [K02599]
- CPEB1 (107505337): cytoplasmic polyadenylation element-binding protein 1 isoform X1 [K02602]
- CPEB2 (107507335): cytoplasmic polyadenylation element-binding protein 2 isoform X1 [K02602]
- CPEB4 (107511045): cytoplasmic polyadenylation element-binding protein 4 isoform X1 [K02602]
- CPEB3 (107514004): cytoplasmic polyadenylation element-binding protein 3 isoform X1 [K02602]
- ETS1 (107507811): C-ets-1 [K02678]
- SOS2 (107511436): son of sevenless homolog 2 [K03099]
- SOS1 (107519446): son of sevenless homolog 1 isoform X1 [K03099]
- ETV7 (107514674): ETS translocation variant 6/7 [K03211]
- ETV6 (107516543): ETS translocation variant 6/7 [K03211]
- EGFR (107498193): epidermal growth factor receptor isoform X1 [K04361; EC 2.7.10.1]
- GRB2 (107503781): growth factor receptor-bound protein 2 [K04364]
- BRAF (107504052): serine/threonine-protein kinase B-raf isoform X2 [K04365; EC 2.7.11.1]
- MAP2K1 (107508942): dual specificity mitogen-activated protein kinase kinase 1 isoform X1 [K04368; EC 2.7.12.2]
- MAPK1 (107497830): mitogen-activated protein kinase 1 [K04371; EC 2.7.11.24]
- MAPK3 (107515836): mitogen-activated protein kinase 3 isoform X1 [K04371; EC 2.7.11.24]
- KRAS (107497434): GTPase KRas isoform X1 [K07827]
- NOTCH2 (107514333): neurogenic locus notch homolog protein 2 isoform X5 [K20994]
- NOTCH3 (107517220): neurogenic locus notch homolog protein 3 [K20995]
- NOTCH4 (107498450): neurogenic locus notch homolog protein 4 isoform X1 [K20996]
